One subsystem of EMBL GEMs Hymenobacter roseosalivarius DSM 11622, a genome-scale metabolic model of Hymenobacter roseosalivarius DSM 11622: 44 reactions and 23 genes.
The model file names no subsystems; reactions are grouped by the subsystem or pathway that their identifiers have in BiGG, VMH, KEGG or MetaCyc, so a group may be only a fragment of its pathway.

- 3-Oxododecanoyl-CoA + CoA => Acetyl-CoA + Decanoyl-CoA (n-C10:0CoA) in the cytosol. Acetyl-CoA C-acyltransferase (decanoyl-CoA) (r) (EC 2.3.1.9), encoded by WP_084443232.1.
- 2 Acetyl-CoA <=> Acetoacetyl-CoA + CoA in the cytosol. Acetyl-CoA C-acetyltransferase (EC 2.3.1.9), encoded by WP_084443232.1 or WP_084447782.1.
- Acetoacetyl-CoA + H+ + NADH <=> (S)-3-Hydroxybutanoyl-CoA + NAD+ in the cytosol. 3-hydroxyacyl-CoA dehydrogenase (acetoacetyl-CoA) (EC 1.1.1.35), encoded by WP_084447502.1.
- (S)-3-Hydroxybutanoyl-CoA <=> Crotonoyl-CoA + H2O in the cytosol. 3-hydroxyacyl-CoA dehydratase (3-hydroxybutanoyl-CoA) (EC 4.2.1.55), encoded by WP_084445689.1 or WP_084447661.1.
- Butanoyl-CoA + FAD <=> Crotonoyl-CoA + FADH2 in the cytosol. Acyl-CoA dehydrogenase (butanoyl-CoA) (EC 1.3.99.3), encoded by WP_084443436.1.
- Acetyl-CoA + Butanoyl-CoA <=> 3-Oxohexanoyl-CoA + CoA in the cytosol. Acetyl-CoA C-acyltransferase (butanoyl-CoA) (r) (EC 2.3.1.9), encoded by WP_084443232.1 or WP_084443954.1.
- 3-Oxohexanoyl-CoA + H+ + NADH <=> (S)-3-Hydroxyhexanoyl-CoA + NAD+ in the cytosol. 3-hydroxyacyl-CoA dehydrogenase (3-oxohexanoyl-CoA) (EC 1.1.1.35), encoded by WP_084443953.1 or WP_084447502.1.
- (S)-3-Hydroxyhexanoyl-CoA <=> H2O + Trans-Hex-2-enoyl-CoA in the cytosol. 3-hydroxyacyl-CoA dehydratase (3-hydroxyhexanoyl-CoA) (EC 4.2.1.74), encoded by WP_084445689.1 or WP_084447661.1.
- FAD + Hexanoyl-CoA (n-C6:0CoA) <=> FADH2 + Trans-Hex-2-enoyl-CoA in the cytosol. Acyl-CoA dehydrogenase (hexanoyl-CoA) (EC 1.3.99.3), encoded by WP_084443436.1.
- Acetyl-CoA + Hexanoyl-CoA (n-C6:0CoA) <=> 3-Oxooctanoyl-CoA + CoA in the cytosol. Acetyl-CoA C-acyltransferase (hexanoyl-CoA) (r) (EC 2.3.1.9), encoded by WP_084443232.1 or WP_084443954.1.
- 3-Oxooctanoyl-CoA + H+ + NADH <=> (S)-3-Hydroxyoctanoyl-CoA + NAD+ in the cytosol. 3-hydroxyacyl-CoA dehydrogenase (3-oxooctanoyl-CoA) (EC 1.1.1.35), encoded by WP_084443953.1 or WP_084447502.1.
- (S)-3-Hydroxyoctanoyl-CoA <=> H2O + Trans-Oct-2-enoyl-CoA in the cytosol. 3-hydroxyacyl-CoA dehydratase (3-hydroxyoctanoyl-CoA) (EC 4.2.1.74), encoded by WP_084445689.1 or WP_084447661.1.
- FAD + Octanoyl-CoA (n-C8:0CoA) <=> FADH2 + Trans-Oct-2-enoyl-CoA in the cytosol. Acyl-CoA dehydrogenase (octanoyl-CoA) (EC 1.3.99.3), encoded by WP_084443436.1.
- Acetyl-CoA + Octanoyl-CoA (n-C8:0CoA) <=> 3-Oxodecanoyl-CoA + CoA in the cytosol. Acetyl-CoA C-acyltransferase (octanoyl-CoA) (r) (EC 2.3.1.9), encoded by WP_084443232.1 or WP_084443954.1.
- 3-Oxodecanoyl-CoA + H+ + NADH <=> (S)-3-Hydroxydecanoyl-CoA + NAD+ in the cytosol. 3-hydroxyacyl-CoA dehydrogenase (3-oxodecanoyl-CoA) (EC 1.1.1.35), encoded by WP_084443953.1 or WP_084447502.1.
- (S)-3-Hydroxydecanoyl-CoA <=> Trans-Dec-2-enoyl-CoA + H2O in the cytosol. 3-hydroxyacyl-CoA dehydratase (3-hydroxydecanoyl-CoA) (EC 4.2.1.74), encoded by WP_084445689.1 or WP_084447661.1.
- Decanoyl-CoA (n-C10:0CoA) + FAD <=> Trans-Dec-2-enoyl-CoA + FADH2 in the cytosol. Acyl-CoA dehydrogenase (decanoyl-CoA) (EC 1.3.99.3), encoded by WP_084443436.1.
- Acetyl-CoA + Dodecanoyl-CoA (n-C12:0CoA) <=> 3-Oxotetradecanoyl-CoA + CoA in the cytosol. Acetyl-CoA C-acyltransferase (dodecanoyl-CoA) (r) (EC 2.3.1.9), encoded by WP_084443232.1.
- 3-Oxotetradecanoyl-CoA + H+ + NADH <=> (S)-3-Hydroxytetradecanoyl-CoA + NAD+ in the cytosol. 3-hydroxyacyl-CoA dehydrogenase (3-oxotetradecanoyl-CoA) (EC 1.1.1.35), encoded by WP_084443953.1 or WP_084447502.1.
- (S)-3-Hydroxytetradecanoyl-CoA <=> H2O + Trans-Tetradec-2-enoyl-CoA in the cytosol. 3-hydroxyacyl-CoA dehydratase (3-hydroxytetradecanoyl-CoA) (EC 4.2.1.74), encoded by WP_084445689.1 or WP_084447661.1.
- FAD + Tetradecanoyl-CoA (n-C14:0CoA) <=> FADH2 + Trans-Tetradec-2-enoyl-CoA in the cytosol. Acyl-CoA dehydrogenase (tetradecanoyl-CoA) (EC 1.3.99.3), encoded by WP_084443436.1.
- Tetradecenoyl-CoA (n-C14:1CoA) <=> Trans-Tetradec-2-enoyl-CoA in the cytosol. 3-cis-2-trans-enoyl-CoA isomerase (EC 5.3.3.8), encoded by WP_084445689.1.
- Acetyl-CoA + Tetradecanoyl-CoA (n-C14:0CoA) <=> 3-Oxohexadecanoyl-CoA + CoA in the cytosol. Acetyl-CoA C-acyltransferase (tetradecanoyl-CoA) (r) (EC 2.3.1.9), encoded by WP_084443232.1 or WP_084443954.1.
- 3-Oxohexadecanoyl-CoA + H+ + NADH <=> (S)-3-Hydroxyhexadecanoyl-CoA + NAD+ in the cytosol. 3-hydroxyacyl-CoA dehydrogenase (3-oxohexadecanoyl-CoA) (EC 1.1.1.35), encoded by WP_084443953.1 or WP_084447502.1.
- (S)-3-Hydroxyhexadecanoyl-CoA <=> H2O + Trans-Hexadec-2-enoyl-CoA in the cytosol. 3-hydroxyacyl-CoA dehydratase (3-hydroxyhexadecanoyl-CoA) (EC 4.2.1.74), encoded by WP_084445689.1 or WP_084447661.1.
- FAD + Palmitoyl-CoA (n-C16:0CoA) <=> FADH2 + Trans-Hexadec-2-enoyl-CoA in the cytosol. Acyl-CoA dehydrogenase (hexadecanoyl-CoA) (EC 1.3.99.3), encoded by WP_084443436.1.
- Hexadecenoyl-CoA (n-C16:1CoA) <=> Trans-Hexadec-2-enoyl-CoA in the cytosol. 3-cis-2-trans-enoyl-CoA isomerase (EC 5.3.3.8), encoded by WP_084445689.1.
- 3-Oxooctadecanoyl-CoA + CoA <=> Acetyl-CoA + Palmitoyl-CoA (n-C16:0CoA) in the cytosol. Acetyl-CoA acyltransferase (hexadecanoyl-CoA), (r), encoded by WP_084443232.1.
- Acetyl-CoA + ATP + Bicarbonate => ADP + H+ + Malonyl-CoA + Phosphate in the cytosol. Acetyl-CoA carboxylase (EC 6.4.1.2), encoded by (WP_084444470.1 and WP_084446128.1) or (WP_084446359.1 and WP_084447035.1 and WP_084447742.1 and WP_084447743.1).
- Acyl carrier protein + Malonyl-CoA <=> CoA + Malonyl-[acyl-carrier protein] in the cytosol. Malonyl-CoA-ACP transacylase (EC 2.3.1.86), encoded by WP_073109216.1 and WP_084444652.1.
- Acetyl-ACP + H+ + Malonyl-[acyl-carrier protein] => Acyl carrier protein + Acetoacetyl-ACP + CO2 in the cytosol. Beta-ketoacyl-ACP synthase (EC 2.3.1.86), encoded by WP_084443816.1 or WP_084444341.1 or WP_084444830.1 or WP_084447740.1.
- Acyl carrier protein + Acetyl-CoA <=> Acetyl-ACP + CoA in the cytosol. Acetyl-CoA ACP transacylase (EC 2.3.1.86), encoded by WP_084443816.1 or WP_084444341.1 or WP_084447508.1 or WP_084447740.1 or (WP_073109216.1 and WP_084443816.1) or (WP_073109216.1 and WP_084447508.1).
- Acetyl-CoA + H+ + Malonyl-[acyl-carrier protein] => Acetoacetyl-ACP + CO2 + CoA in the cytosol. Beta-ketoacyl-ACP synthase (2) (EC 2.3.1.180), encoded by WP_084443816.1 or WP_084444341.1 or WP_084447508.1 or WP_084447740.1.
- Dodecanoyl-ACP (n-C12:0ACP) + 2 H+ + Malonyl-[acyl-carrier protein] + NADPH => (R)-3-Hydroxytetradecanoyl-[acyl-carrier protein] + Acyl carrier protein + CO2 + NADP+ in the cytosol. 3-hydroxy-myristoyl-ACP synthesis, encoded by WP_084443292.1 and WP_084444341.1.
- H+ + Malonyl-[acyl-carrier protein] => Acetyl-ACP + CO2 in the cytosol. Malonyl-ACP decarboxylase (EC 4.1.1.87), encoded by WP_084443816.1 or WP_084444341.1 or WP_084447740.1.
- Dodecanoyl-CoA (n-C12:0CoA) + FAD => Trans-Dodec-2-enoyl-CoA + FADH2 in the cytosol. Acyl-CoA dehydrogenase (dodecanoyl-CoA) (EC 1.3.99.3), encoded by WP_084443436.1.
- (S)-3-Hydroxydodecanoyl-CoA <=> Trans-Dodec-2-enoyl-CoA + H2O in the cytosol. 3-hydroxyacyl-CoA dehydratase (3-hydroxydodecanoyl-CoA) (EC 4.2.1.74), encoded by WP_084445689.1 or WP_084447661.1.
- FAD + Stearoyl-CoA (n-C18:0CoA) <=> FADH2 + Trans-Octadec-2-enoyl-CoA in the cytosol. Acyl-CoA dehydrogenase (octadecanoyl-CoA), encoded by WP_084443436.1.
- Octadecenoyl-CoA (n-C18:1CoA) <=> Trans-Octadec-2-enoyl-CoA in the cytosol. 3-cis-2-trans-enoyl-CoA isomerase (EC 5.3.3.8), encoded by WP_084445689.1.
- (S)-3-Hydroxyoctadecanoyl-CoA <=> H2O + Trans-Octadec-2-enoyl-CoA in the cytosol. 3-hydroxyacyl-CoA dehydratase (3-hydroxyoctadecanoyl-CoA) (EC 4.2.1.134), encoded by WP_084445689.1.
- 3-Oxododecanoyl-CoA + H+ + NADH <=> (S)-3-Hydroxydodecanoyl-CoA + NAD+ in the cytosol. 3-hydroxyacyl-CoA dehydrogenase (3-oxododecanoyl-CoA) (EC 1.1.1.35), encoded by WP_084443953.1 or WP_084447502.1.
- 3-Oxooctadecanoyl-CoA + H+ + NADH <=> (S)-3-Hydroxyoctadecanoyl-CoA + NAD+ in the cytosol. 3-hydroxyacyl-CoA dehydrogenase (3-oxooctadecanoyl-CoA), peroxisomal (EC 1.1.1.35), encoded by WP_084447502.1.
- H2O + 0.02 CDPdiacylglycerol (E coli) => CMP + 2 H+ + 0.02 Phosphatidate (E.coli) in the cytosol. CDP-Diacylglycerol pyrophostatase (Ecoli), no gene assigned.
- CTP + H+ + 0.02 Phosphatidate (E.coli) <=> Diphosphate + 0.02 CDPdiacylglycerol (E coli) in the cytosol. CDP-Diacylglycerol synthetase (Ecoli), encoded by WP_084443392.1.

Genes: WP_084443232.1, WP_084447782.1, WP_084443954.1, WP_084444470.1, WP_084446128.1, WP_084446359.1, WP_084447035.1, WP_084447742.1, WP_084447743.1, WP_084443436.1, WP_084443816.1, WP_084444341.1, WP_084447508.1, WP_084447740.1, WP_073109216.1, WP_084445689.1, WP_084443392.1, WP_084447661.1, WP_084447502.1, WP_084443953.1, WP_084444830.1, WP_084443292.1, WP_084444652.1

Subsystem: Membrane Lipid Metabolism